Molybdopterin biosynthesis in Martinezella leucaenae

Class: Cofactor biosynthesis. Proteins placed by automatic annotation (unreviewed entries).

Member: molybdopterin synthase (EC 2.8.1.12). Genes: GGE60_004322 (A0A7W6ZWV7)
  2 [molybdopterin-synthase sulfur-carrier protein]-C-terminal-Gly-aminoethanethioate + cyclic pyranopterin phosphate + H2O = molybdopterin + 2 [molybdopterin-synthase sulfur-carrier protein]-C-terminal Gly-Gly + 2 H(+) [RHEA:26333]
Member: molybdopterin molybdotransferase (EC 2.10.1.1). Genes: GGE60_003653 (A0A7W6ZVH9)
  adenylyl-molybdopterin + molybdate = Mo-molybdopterin + AMP + H(+) [RHEA:35047]
Member: GTP 3',8-cyclase (EC 4.1.99.22). Genes: moaA (GGE60_003897, A0A7W6ZVZ4)
  GTP + AH2 + S-adenosyl-L-methionine = (8S)-3',8-cyclo-7,8-dihydroguanosine 5'-triphosphate + 5'-deoxyadenosine + L-methionine + A + H(+) [RHEA:49576]
Member: cyclic pyranopterin monophosphate synthase (EC 4.6.1.17). Genes: moaC (GGE60_003654, A0A7W6ZWK6)
  (8S)-3',8-cyclo-7,8-dihydroguanosine 5'-triphosphate = cyclic pyranopterin phosphate + diphosphate [RHEA:49580]
Other members. Genes: GGE60_002655 (A0A7W6ZTN1)
